Protein homeostasis > ubiquitin-proteasome system > membrane-associated protein degradation > ER-associated protein degradation (ERAD) > HRD1 E3 ubiquitin ligase complex
Solanum tuberosum, MapMan bin assignment (PLAZA 5.0)

Identifier: 19.2.4.2.1
Parent bin: Protein homeostasis > ubiquitin-proteasome system > membrane-associated protein degradation > ER-associated protein degradation (ERAD)
Child terms with annotated genes: Protein homeostasis > ubiquitin-proteasome system > membrane-associated protein degradation > ER-associated protein degradation (ERAD) > HRD1 E3 ubiquitin ligase complex > E3 ubiquitin ligase component HRD1 (1); Protein homeostasis > ubiquitin-proteasome system > membrane-associated protein degradation > ER-associated protein degradation (ERAD) > HRD1 E3 ubiquitin ligase complex > E2 ubiquitin-conjugating component Ubc7/13/14 (4); Protein homeostasis > ubiquitin-proteasome system > membrane-associated protein degradation > ER-associated protein degradation (ERAD) > HRD1 E3 ubiquitin ligase complex > substrate recruitment component OS9 (1); Protein homeostasis > ubiquitin-proteasome system > membrane-associated protein degradation > ER-associated protein degradation (ERAD) > HRD1 E3 ubiquitin ligase complex > associated plant-specific component EBS7 (1)

Protein homeostasis > ubiquitin-proteasome system > membrane-associated protein degradation > ER-associated protein degradation (ERAD) > HRD1 E3 ubiquitin ligase complex > E3 ubiquitin ligase component HRD1 (1):
- LOC102583193 (ERAD-associated E3 ubiquitin-protein ligase HRD1B-like)

Protein homeostasis > ubiquitin-proteasome system > membrane-associated protein degradation > ER-associated protein degradation (ERAD) > HRD1 E3 ubiquitin ligase complex > E2 ubiquitin-conjugating component Ubc7/13/14 (4):
- LOC102605351 (ubiquitin-conjugating enzyme E2 7-like)
- LOC102580055 (ubiquitin-conjugating enzyme E2 7-like)
- LOC102588776 (ubiquitin-conjugating enzyme E2 7-like)
- LOC102579737 (ubiquitin-conjugating enzyme E2 7-like)

Protein homeostasis > ubiquitin-proteasome system > membrane-associated protein degradation > ER-associated protein degradation (ERAD) > HRD1 E3 ubiquitin ligase complex > substrate recruitment component OS9 (1):
- LOC102583670 (protein OS-9 homolog)

Protein homeostasis > ubiquitin-proteasome system > membrane-associated protein degradation > ER-associated protein degradation (ERAD) > HRD1 E3 ubiquitin ligase complex > associated plant-specific component EBS7 (1):
- LOC102588312 (uncharacterized LOC102588312)
